Succinyl-CoA degradation in Aspergillus welwitschiae

Class: Ketone metabolism. Proteins placed by automatic annotation (unreviewed entries).

Sub-pathway: acetoacetyl-CoA from succinyl-CoA
Step 1 of 1: 3-oxoacid CoA-transferase (EC 2.8.3.5). Genes: BDQ94DRAFT_153892 (A0A3F3PKK5), BDQ94DRAFT_59067 (A0A3F3PXK3), BDQ94DRAFT_170751 (A0A3F3Q1H6)
  a 3-oxo acid + succinyl-CoA = a 3-oxoacyl-CoA + succinate [RHEA:24564]
